ATP-dependent chromatin remodeling - Mercurialis annua (annual mercury)
KEGG pathway mean03082
Organism: Mercurialis annua (annual mercury) (Eukaryotes > Plants > Eudicots > Spurge family)
The steps and any description are KEGG's general ones. This genome's genes are matched to them by orthology.
Only part of this genome's gene assignments is listed here.
Class: Genetic Information Processing > Chromosome

## Genes
* 126656394: DNA polymerase II subunit B4 [K02326; EC 2.7.7.7]
* 126653716: ruvB-like protein 1 [K04499; EC 5.6.2.4]
* 126686969: ubiquitin carboxyl-terminal hydrolase 2 [K05610; EC 3.4.19.12]
* 126655800: histone deacetylase 19 [K06067; EC 3.5.1.98]
* 126664477: histone deacetylase 9 isoform X1 [K06067; EC 3.5.1.98]
* 126675182: histone deacetylase 6 [K06067; EC 3.5.1.98]
* 126677257: transformation/transcription domain-associated protein [K08874]
* 126687019: WD-40 repeat-containing protein MSI1 [K10752]
* 126675338: histone H2A.1-like [K11251]
* 126683379: probable histone H2A variant 3 [K11251]
* 126673908: enhancer of polycomb-like protein [K11322]
* 126686414: DNA methyltransferase 1-associated protein 1 [K11324]
* 126656330: uncharacterized protein LOC126656330 [K11338; EC 5.6.2.3]
* 126685807: actin-like protein 6A [K11340]
* 126687418: SWI/SNF-related matrix-associated actin-dependent regulator of chromatin subfamily A member 2/4 [K11647; EC 5.6.2.-]
* 126667422: SWI/SNF-related matrix-associated actin-dependent regulator of chromatin subfamily B member 1 [K11648]
* 126675359: SWI/SNF complex subunit SWI3A [K11649]
* 126667652: SWI/SNF-related matrix-associated actin-dependent regulator of chromatin subfamily A member 5 [K11654; EC 5.6.2.-]
* 126670057: helicase SRCAP/SWR1 [K11661; EC 5.6.2.-]
* 126666013: actin-related protein 6 [K11662]
* 126679154: zinc finger HIT domain-containing protein 1 [K11663]
* 126676643: chromatin-remodeling ATPase INO80 [K11665; EC 5.6.2.-]
* 126681105: INO80 complex subunit C [K11667]
* 126680030: nuclear factor related to kappa-B-binding protein [K11671]
* 126660978: actin-related protein 5 [K11672]
* 126667790: actin-related protein 8 [K11673]
* 126664488: uncharacterized protein LOC126664488 [K22184]
